L-threonine biosynthesis in Gordonia desulfuricans

Class: Amino-acid biosynthesis. Proteins placed by automatic annotation (unreviewed entries).

Sub-pathway: L-threonine from L-aspartate
Step 1 of 5: aspartate kinase (EC 2.7.2.4). Genes: GYA93_08315 (A0A7K3LMW5)
  L-aspartate + ATP = 4-phospho-L-aspartate + ADP [RHEA:23776]
Step 2 of 5: aspartate-semialdehyde dehydrogenase (EC 1.2.1.11). Genes: asd (GYA93_08320, A0A7K3LMV5)
  L-aspartate 4-semialdehyde + phosphate + NADP(+) = 4-phospho-L-aspartate + NADPH + H(+) [RHEA:24284]
Step 3 of 5: homoserine dehydrogenase (EC 1.1.1.3). Genes: GYA93_12365 (A0A7K3LQ37)
  L-homoserine + NAD(+) = L-aspartate 4-semialdehyde + NADH + H(+) [RHEA:15757]
  L-homoserine + NADP(+) = L-aspartate 4-semialdehyde + NADPH + H(+) [RHEA:15761]
Step 4 of 5: homoserine kinase (EC 2.7.1.39). Genes: thrB (GYA93_12355, A0A7K3LQ99)
  L-homoserine + ATP = O-phospho-L-homoserine + ADP + H(+) [RHEA:13985]
Step 5 of 5: threonine synthase (EC 4.2.3.1). Genes: GYA93_12360 (A0A7K3LQM1)
  O-phospho-L-homoserine + H2O = L-threonine + phosphate [RHEA:10840]
